Amino Acid Metabolism in Sporomusa acidovorans Mol
Subsystem of EMBL GEMs Sporomusa acidovorans Mol, a genome-scale metabolic model of Sporomusa acidovorans Mol. It holds 8 reactions and 10 genes.
The model file names no subsystems; reactions are grouped by the subsystem or pathway that their identifiers have in BiGG, VMH, KEGG or MetaCyc, so a group may be only a fragment of its pathway.

- L-Alanine + H2O + NAD+ -> H+ + NADH + Ammonium + Pyruvate in the cytosol. L-alanine dehydrogenase (EC 1.4.1.1), encoded by WP_093795406.1.
- L-Aspartate 4-semialdehyde + H+ + NADPH + Putrescine -> H2O + NADP+ + Carboxyspermidine in the cytosol. Carboxyspermidine dehydrogenase (EC 1.5.1.43), encoded by WP_093798081.1.
- H+ + Carboxyspermidine -> CO2 + Spermidine in the cytosol. Carboxynorspermidine decarboxylase (EC 4.1.1.96), encoded by WP_093798079.1.
- LL-2,6-Diaminoheptanedioate + 2-Oxoglutarate -> L-Glutamate + H+ + H2O + 2,3,4,5-Tetrahydrodipicolinate in the cytosol. LL-diaminopimelate aminotransferase (EC 2.6.1.83), encoded by WP_093795444.1.
- N2-Acetyl-L-ornithine + L-Glutamate <-> N-Acetyl-L-glutamate + Ornithine in the cytosol. Ornithine transacetylase (EC 2.3.1.35), encoded by WP_093793718.1 or WP_093796550.1.
- ATP + CoA + 4-Hydroxyphenylacetate -> AMP + Diphosphate + 4 Hydroxyphenylacetyl CoA C29H42N7O18P3S in the cytosol. Phenylacetate-CoA ligase (hydroxyphenylacetate) (EC 6.2.1.-), encoded by WP_093792430.1 or WP_093795745.1.
- ATP + CoA + Indole 3 acetate -> AMP + Diphosphate + S-2-(indol-3-yl)acetyl-CoA in the cytosol. Phenylacetate-CoA ligase (indoleacetate), encoded by WP_093792430.1 or WP_093795745.1.
- Glyceraldehyde 3-phosphate + L-Glutamine + Alpha-D-Ribose 5-phosphate -> L-Glutamate + H+ + 3 H2O + Phosphate + Pyridoxal 5'-phosphate in the cytosol. Pyridoxal-5-phosphate synthase, encoded by WP_093793485.1 and WP_093793486.1.